Hormone signaling, transport, and metabolism

Organism: Theobroma cacao
Source: Plant Reactome R-TCA-2744341

Inferred computationally, by protein orthology, from the curated rice pathway; names of forms and residue numbers follow that pathway's proteins.

Part of: Metabolism and regulation
Contains the pathways:
- Strigolactone biosynthesis (followed by: Strigolactone signaling)
- Strigolactone signaling
- IAA biosynthesis I
- IAA biosynthesis II
- IAA biosynthesis VI (via indole-3-acetamide)
- Brassinosteroid biosynthesis II
- Trans-zeatin biosynthesis
- Cytokinins 7-N-glucoside biosynthesis
- Cytokinins 9-N-glucoside biosynthesis
- Cytokinins-O-glucoside biosynthesis
- Jasmonic acid biosynthesis
- Jasmonic acid signaling
- GA12 biosynthesis
- Gibberellin biosynthesis I (non C-3, non C-13 hydroxylation)
- Gibberellin biosynthesis II (early C-3 hydroxylation)
- Gibberellin biosynthesis III (early C-13 hydroxylation)
- ABA biosynthesis and mediated signaling
- Abscisic acid homeostasis
- Ethylene biosynthesis and signaling
- Brassinosteroid signaling
- Gibberellin signaling
- Salicylic acid signaling
- Auxin signalling
- Auxin transport

Participating genes (sub-pathways included) (243): TCM_000015, TCM_000039, TCM_000237, TCM_000451, TCM_000556, TCM_000860, TCM_000863, TCM_001569, TCM_001572, TCM_001714, TCM_001738, TCM_001906, TCM_001913, TCM_001936, TCM_002179, TCM_003889, TCM_003903, TCM_003976, TCM_004061, TCM_004212, TCM_004236, TCM_004483, TCM_004494, TCM_004502, TCM_004541, TCM_004913, TCM_004956, TCM_005131, TCM_005190, TCM_005265, TCM_005633, TCM_005705, TCM_006060, TCM_006064, TCM_006486, TCM_006630, TCM_006768, TCM_006793, TCM_006995, TCM_007185, TCM_007580, TCM_007621, TCM_007651, TCM_007889, TCM_008374, TCM_010105, TCM_010471, TCM_010741, TCM_010743, TCM_010817, TCM_010862, TCM_010965, TCM_011133, TCM_011145, TCM_011146, TCM_011210, TCM_011522, TCM_011918, TCM_011959, TCM_011988, TCM_012179, TCM_012202, TCM_012384, TCM_012854, TCM_013842, TCM_014392, TCM_014494, TCM_014496, TCM_014743, TCM_014845, TCM_015480, TCM_015532, TCM_015534, TCM_015656, TCM_015714, TCM_015898, TCM_016045, TCM_016116, TCM_016186, TCM_016328, TCM_017073, TCM_017309, TCM_017488, TCM_018366, TCM_018774, TCM_019297, TCM_019463, TCM_019506, TCM_019643, TCM_020602, TCM_020603, TCM_020609, TCM_020774, TCM_020821, TCM_020907, TCM_021011, TCM_021273, TCM_021601, TCM_021649, TCM_021650, TCM_021652, TCM_021653, TCM_021771, TCM_022163, TCM_022340, TCM_022798, TCM_023491, TCM_023492, TCM_023972, TCM_024873, TCM_025007, TCM_025229, TCM_025269, TCM_025381, TCM_025864, TCM_026048, TCM_026049, TCM_026181, TCM_026253, TCM_026343, TCM_026504, TCM_026702, TCM_026703, TCM_026706, TCM_027113, TCM_027304, TCM_027305, TCM_027435, TCM_028832, TCM_028899, TCM_028981, TCM_029003, TCM_029087, TCM_029150, TCM_029330, TCM_029468, TCM_029493, TCM_029628, TCM_029670, TCM_029690, TCM_029792, TCM_029861, TCM_029862, TCM_029865, TCM_029981, TCM_030156, TCM_030320, TCM_030784, TCM_031076, TCM_031081, TCM_031082, TCM_031955, TCM_032343, TCM_033930, TCM_033994, TCM_034004, TCM_034136, TCM_034194, TCM_034358, TCM_034465, TCM_034481, TCM_034630, TCM_034637, TCM_034705, TCM_034711, TCM_034808, TCM_035002, TCM_035141, TCM_036832, TCM_036912, TCM_036913, TCM_036961, TCM_036963, TCM_037137, TCM_037195, TCM_037300, TCM_037310, TCM_037332, TCM_037449, TCM_037484, TCM_037547, TCM_037599, TCM_037633, TCM_037704, TCM_037723, TCM_037821, TCM_037837, TCM_037885, TCM_038333, TCM_038909, TCM_039586, TCM_039622, TCM_039821, TCM_039880, TCM_040192, TCM_040462, TCM_040468, TCM_040483, TCM_040491, TCM_040531, TCM_041158, TCM_041159, TCM_041161, TCM_041162, TCM_041219, TCM_041340, TCM_041421, TCM_041606, TCM_041715, TCM_041725, TCM_041727, TCM_041745, TCM_041761, TCM_042067, TCM_042172, TCM_042289, TCM_042332, TCM_042338, TCM_042400, TCM_042492, TCM_042502, TCM_042503, TCM_042602, TCM_042636, TCM_042640, TCM_042641, TCM_042719, TCM_042736, TCM_042773, TCM_043157, TCM_043509, TCM_043510, TCM_043518, TCM_043525, TCM_043533, TCM_043536, TCM_043548, TCM_044447, TCM_044451, TCM_044452, TCM_045760, TCM_046817, TCM_046818